A KEGG organism pathway
Organism: Ferrimonas balearica (Prokaryotes > Bacteria > other Gammaproteobacteria > Ferrimonas)
Genes are placed on KEGG's reference pathway by orthology. The organism may not use every step.

Reaction sequence 1:
Step 1: Nitrate => Nitrite. Nitrite + Acceptor + H2O <=> Nitrate + Reduced acceptor (R00798, EC 1.7.99.-). Catalysed by nitrate reductase (cytochrome): Fbal_3632, Fbal_3628, Fbal_3625; nitrate reductase (cytochrome), electron transfer subunit: Fbal_3624, Fbal_3627, Fbal_3631. Alternatively: 2 Ferrocytochrome + Nitrate <=> 2 Ferricytochrome + Nitrite + H2O (R03071, EC 1.9.6.1). Catalysed by nitrate reductase (cytochrome): Fbal_3632, Fbal_3628, Fbal_3625.
Step 2: Nitrite => Ammonia. Ammonia + 3 NAD+ + 2 H2O <=> Nitrite + 3 NADH + 3 H+ (R00787, EC 1.7.1.15). Catalysed by nitrite reductase (NADH) small subunit: Fbal_2764. Alternatively: Ammonia + 2 H2O + 6 Ferricytochrome c <=> Nitrite + 6 Ferrocytochrome c + 6 H+ (R05712, EC 1.7.2.2). Catalysed by nitrite reductase (cytochrome c-552): Nitrite reductase (cytochrome (Fbal_1273), Fbal_3383, Fbal_2153, Nitrite reductase (cytochrome (Fbal_3133).

Further reactions:
Ammonia => L-Glutamine. ATP + L-Glutamate + Ammonia <=> ADP + Orthophosphate + L-Glutamine (R00253, EC 6.3.1.2). Catalysed by glutamine synthetase: Fbal_0091, Fbal_1136, Fbal_1137.
L-Glutamate <=> Ammonia. L-Glutamate + NAD+ + H2O <=> 2-Oxoglutarate + Ammonia + NADH + H+ (R00243, EC 1.4.1.2). Catalysed by glutamate dehydrogenase: Fbal_1883.
L-Glutamate <=> Ammonia. L-Glutamate + NADP+ + H2O <=> 2-Oxoglutarate + Ammonia + NADPH + H+ (R00248, EC 1.4.1.13). Catalysed by glutamate synthase (NADPH) large chain: Fbal_0657; glutamate synthase (NADPH) small chain: Fbal_0656.
L-Glutamine => L-Glutamate. 2 L-Glutamate + NADP+ <=> L-Glutamine + 2-Oxoglutarate + NADPH + H+ (R00114, EC 1.4.1.13). Catalysed by glutamate synthase (NADPH) large chain: Fbal_0657; glutamate synthase (NADPH) small chain: Fbal_0656.
CO2 => HCO3-. HCO3- + H+ <=> CO2 + H2O (R10092, EC 4.2.1.1). Catalysed by carbonic anhydrase: Fbal_1577.
Hydroxylamine => Ammonia. Ammonia + NAD+ + H2O <=> Hydroxylamine + NADH + H+ (R00143, EC 1.7.99.1). Catalysed by hydroxylamine reductase: Fbal_2710.
2-Nitropropane => Nitrite. Ethylnitronate + Oxygen + Reduced FMN <=> Acetaldehyde + Nitrite + FMN + H2O (R00025, EC 1.13.12.16). Catalysed by nitronate monooxygenase: Fbal_1556.

This pathway is Nitrogen metabolism - Ferrimonas balearica.
KEGG pathway fbl00910
Class: Metabolism > Energy metabolism
